MapMan bin: Solute transport > channels > VIC superfamily > cyclic nucleotide-gated cation channel (CNGC)
Species: Selaginella moellendorffii
Database: MapMan bin assignment (PLAZA 5.0)
Identifier: 24.3.2.4
Parent bin: Solute transport > channels > VIC superfamily

Genes assigned to this bin (6):
- SMO119G0188
- SMO172G0189
- SMO196G0042
- SMO351G0497
- SMO356G0598
- SMO367G1001
